Pathway: Benzoate degradation - Acetobacterium wieringae
KEGG pathway awi00362
Organism: Acetobacterium wieringae (Prokaryotes > Bacteria > Clostridia > Acetobacterium)
The steps and any description are KEGG's general ones. This genome's genes are matched to them by orthology.
Only part of this genome's gene assignments is listed here.
Class: Metabolism > Xenobiotics biodegradation and metabolism

## Reactions
- 2-Carboxy-2,5-dihydro-5-oxofuran-2-acetate <=> 2-Oxo-2,3-dihydrofuran-5-acetate. 2-Carboxy-2,5-dihydro-5-oxofuran-2-acetate <=> 2-Oxo-2,3-dihydrofuran-5-acetate + CO2 (R03470, EC 4.1.1.44). Catalysed by 4-carboxymuconolactone decarboxylase: CHL1_001365, CHL1_003429.
- (S)-3-Hydroxybutanoyl-CoA => Acetoacetyl-CoA. (S)-3-Hydroxybutanoyl-CoA + NADP+ <=> Acetoacetyl-CoA + NADPH + H+ (R01976, EC 1.1.1.157). Catalysed by 3-hydroxybutyryl-CoA dehydrogenase: CHL1_003365.
